Organism: Ostreococcus lucimarinus
Source: MapMan bin assignment (Mercator4 X4, Ensembl Plants 39)

Genes assigned to this bin (1):
- OSTLU_50546 (predicted protein)

MapMan bin: Vesicle trafficking > target membrane tethering > GARP/EARP (Golgi-/Endosome-Associated-Retrograde-Protein) complexes > Syndetin-like EARP-specific component
Identifier: 22.7.1.5
Parent bin: Vesicle trafficking > target membrane tethering > GARP/EARP (Golgi-/Endosome-Associated-Retrograde-Protein) complexes
